Pathway: Phagosome - Pseudozyma flocculosa
KEGG pathway pfp04145
Organism: Pseudozyma flocculosa (Eukaryotes > Fungi > Basidiomycetes > Ustilaginomycetes)
The steps and any description are KEGG's general ones. This genome's genes are matched to them by orthology.
Class: Cellular Processes > Transport and catabolism

Interactions and regulation (reference wiring, genes placed by orthology)
  PFL1_01532 [RAB5C]/PFL1_05027 [RAB5C] binds PFL1_06221 [PIK3C3].
  The complex of PFL1_01356 [DYNC1I]/PFL1_02158 [DYNC1LI] + PFL1_05161 [RAB7A] binds the complex of PFL1_02961 [TUBA] + PFL1_05390 [TUBB]/PFL1_02646 [TUBB].
  PFL1_02961 [TUBA] binds PFL1_05390 [TUBB]/PFL1_02646 [TUBB].

Genes
  PFL1_03511: hypothetical protein [K08492]
  PFL1_02681: hypothetical protein [K08517]
  PFL1_01532: hypothetical protein [K07889]
  PFL1_05027: hypothetical protein [K07889]
  PFL1_06221: hypothetical protein [K00914; EC 2.7.1.137]
  PFL1_06444: hypothetical protein [K12182]
  PFL1_00237: hypothetical protein [K02145; EC 7.1.2.2]
  PFL1_03718: hypothetical protein [K02147]
  PFL1_04505: hypothetical protein [K02148]
  PFL1_06005: hypothetical protein [K02149]
  PFL1_00748: hypothetical protein [K02150]
  PFL1_03671: hypothetical protein [K02151]
  PFL1_03772: hypothetical protein [K02152]
  PFL1_02145: hypothetical protein [K02153]
  PFL1_00579: hypothetical protein [K02154]
  PFL1_03986: hypothetical protein [K02146]
  PFL1_05159: hypothetical protein [K02144]
  PFL1_06147: hypothetical protein [K02155]
  PFL1_02665: hypothetical protein [K03661]
  PFL1_05161: hypothetical protein [K07897; EC 3.6.5.2]
  PFL1_01356: hypothetical protein [K10415]
  PFL1_02158: hypothetical protein [K10416]
  PFL1_02961: hypothetical protein [K07374]
  PFL1_05390: hypothetical protein [K07375]
  PFL1_02646: hypothetical protein [K07375]
  PFL1_03288: hypothetical protein [K00921; EC 2.7.1.150]
  PFL1_03239: hypothetical protein [K10956]
  PFL1_00626: hypothetical protein [K09481]
  PFL1_03424: hypothetical protein [K07342]
  PFL1_01872: hypothetical protein [K08054]
  PFL1_03392: hypothetical protein [K04392]
